244292.6 (emmamglass/ProbioticsAndWomensHealth): Ascorbate and aldarate metabolism
Organism: Mycobacterium nebraskense
4 reactions and 26 genes.
The model file names no subsystems; reactions are grouped by the subsystem or pathway that their identifiers have in BiGG, VMH, KEGG or MetaCyc, so a group may be only a fragment of its pathway.
Identifiers like pzu:PHZ_c2847 are KEGG genes, often of other species, which seem to stand in for this genome's matching genes.

reaction | equation | compartment | EC | gene rule | PMID
L-Gulono-1,4-lactone lactonohydrolase | L-Gulonolactone + H2O ⇌ Gulonate + H+ | cytosol | 3.1.1.17, 3.1.1.25 | pzu:PHZ_c2847 or gba:J421_5396 | -
D-Glucuronolactone:NAD+ oxidoreductase | Glucurone + 2 H2O + NAD ⇌ D-Glucarate + NADH + 3 H+ | cytosol | 1.2.1.3 | myo:OEM_08170 or myv:G155_01255 or mhad:B586_17705 or mav:MAV_2647 or mav:MAV_1275 or sld:T261_0279 or mft:XA26_02710 or mpa:MAP_1658 or mmal:CKJ54_09500 or mao:MAP4_1485 or mia:OCU_13130 or mia:OCU_17300 or mxe:MYXE_11100 or psea:WY02_17810 or myn:MyAD_13535 or mav:MAV_2564 or mshg:MSG_00310 or myo:OEM_06140 or mid:MIP_07359 or myo:OEM_50510 or mir:OCQ_12480 | -
L-ascorbate 6-phosphate lactonase | L-Ascorbate 6-phosphate + H2O ⇌ 3-keto-L-gulonate-6-phosphate | cytosol | 3.1.1.- | sns:VC03_05995 or saci:Sinac_5692 | -
L-Galactose:Nad+ 1-Oxidoreductase | L-Galactose + NAD ⇌ L-Galactono-1,4-lactone + NADH + H+ | cytosol | 1.1.1.122, 1.1.1.316 | mpa:MAP_0955 | -